L-valine biosynthesis in Rhizobium esperanzae

Class: Amino-acid biosynthesis. Proteins placed by automatic annotation (unreviewed entries).

Sub-pathway: L-valine from pyruvate
Step 1 of 4: acetolactate synthase (EC 2.2.1.6). Genes: GGE15_000253 (A0A7W6UF66), GGE15_004435 (A0A7W6XWX9), GGE15_004434 (A0A7W6XYM8)
  2 pyruvate + H(+) = (2S)-2-acetolactate + CO2 [RHEA:25249]
Step 2 of 4: ketol-acid reductoisomerase (NADP(+)) (EC 1.1.1.86); ketol-acid reductoisomerase [NAD(P)(+)] (EC 1.1.1.383). Genes: ilvC (GGE15_004393, A0A7W6XYT8)
  (2R)-2,3-dihydroxy-3-methylbutanoate + NADP(+) = (2S)-2-acetolactate + NADPH + H(+) [RHEA:22068]
  (2R,3R)-2,3-dihydroxy-3-methylpentanoate + NADP(+) = (S)-2-ethyl-2-hydroxy-3-oxobutanoate + NADPH + H(+) [RHEA:13493]
Step 3 of 4: dihydroxy-acid dehydratase (EC 4.2.1.9). Genes: ilvD (GGE15_007011, A0A7W6Y181)
  (2R,3R)-2,3-dihydroxy-3-methylpentanoate = (S)-3-methyl-2-oxopentanoate + H2O [RHEA:27694]
  (2R)-2,3-dihydroxy-3-methylbutanoate = 3-methyl-2-oxobutanoate + H2O [RHEA:24809]
Step 4 of 4: branched-chain-amino-acid transaminase (EC 2.6.1.42). Genes: GGE15_004387 (A0A7W6UMU1)
  L-isoleucine + 2-oxoglutarate = (S)-3-methyl-2-oxopentanoate + L-glutamate [RHEA:24801]
  L-valine + 2-oxoglutarate = 3-methyl-2-oxobutanoate + L-glutamate [RHEA:24813]
  L-leucine + 2-oxoglutarate = 4-methyl-2-oxopentanoate + L-glutamate [RHEA:18321]
